Organism: Fusarium denticulatum. Proteins placed by automatic annotation (unreviewed entries).

Sub-pathway: UDP-alpha-D-glucuronate from UDP-alpha-D-glucose
Step 1 of 1: UDP-glucose 6-dehydrogenase (EC 1.1.1.22). Genes: FDENT_13710 (A0A8H5T0E4)
  UDP-alpha-D-glucose + 2 NAD(+) + H2O = UDP-alpha-D-glucuronate + 2 NADH + 3 H(+) [RHEA:23596]

Pathway: UDP-alpha-D-glucuronate biosynthesis (nucleotide-sugar biosynthesis) in Fusarium denticulatum.
